Glutathione metabolism in Algimonas arctica

Class: Sulfur metabolism. Proteins placed by automatic annotation (unreviewed entries).

Member: gamma-glutamyltransferase (EC 2.3.2.2); glutathione gamma-glutamate hydrolase (EC 3.4.19.13). Genes: GCM10009069_20100 (A0A8J3CRM2)
  an N-terminal (5-L-glutamyl)-[peptide] + an alpha-amino acid = 5-L-glutamyl amino acid + an N-terminal L-alpha-aminoacyl-[peptide] [RHEA:23904]
  an S-substituted glutathione + H2O = an S-substituted L-cysteinylglycine + L-glutamate [RHEA:59468]
  glutathione + H2O = L-cysteinylglycine + L-glutamate [RHEA:28807]
